TCA cycle in Epidermidibacterium keratini EPI-7

Genome GCF_009834025.1 (Actinomycetota); 11 of 16 orthologous groups present.

- GltA, Citrate synthase (COG0372; EC 2.3.3.16): EK0264_RS14985 (WP_159546599.1, 428 aa), EK0264_RS16040 (WP_159546785.1, 364 aa), EK0264_RS16045 (WP_159546786.1, 379 aa)
- AcnA, Aconitase A (COG1048; EC 4.2.1.3): EK0264_RS18710 (WP_159547225.1, 926 aa)
- IcdM, Isocitrate dehydrogenase (COG2838; EC 1.1.1.42): EK0264_RS14965 (WP_159546596.1, 739 aa)
- LeuB, Isocitrate dehydrogenase (COG0473; EC 1.1.1.42): EK0264_RS16855 (WP_159546909.1, 341 aa)
- SucA, 2-oxoglutarate dehydrogenase complex, dehydrogenase (E1) component (COG0567; EC 1.2.4.2): EK0264_RS16200 (WP_159546813.1, 1332 aa)
- SucD, Succinyl-CoA synthetase, alpha subunit (COG0074; EC 6.2.1.5): EK0264_RS00810 (WP_159542010.1, 511 aa), EK0264_RS14915 (WP_159546586.1, 292 aa)
- SucC, Succinyl-CoA synthetase, beta subunit (COG0045; EC 6.2.1.5): EK0264_RS14910 (WP_159546585.1, 388 aa)
- SdhA, Succinate dehydrogenase, flavoprotein subunit (COG1053; EC 1.3.5.1): EK0264_RS05180 (WP_225984136.1, 714 aa), EK0264_RS07070 (WP_159544172.1, 482 aa)
- SdhB/FrdB, Succinate dehydrogenase, Fe-S protein subunit (COG0479; EC 1.3.5.1): EK0264_RS05185 (WP_159543586.1, 243 aa)
- FumC, Fumarase hydratase, class II (COG0114; EC 4.2.1.2): EK0264_RS08510 (WP_159544681.1, 463 aa)
- Mdh, Malate dehydrogenase (COG0039; EC 1.1.1.37): EK0264_RS16420 (WP_159546848.1, 329 aa)
Not found in this genome: AcnB (COG1049), Icd (COG0538), TtdA (COG1951), FumA (COG1838), AllD (COG2055)
